# PH01000006G0810 targets

Organism: Phyllostachys heterocycla
Source: PlantRegMap
Method: promoter motif matches that lie in conserved elements or pass the FunTFBS conservation filter

Targets with a functional binding site (FunTFBS) (12):
PH01002971G0130, PH01001601G0390, PH01000287G1110, PH01000255G1250, PH01000212G0790, PH01001601G0380, PH01000362G0370, PH01000645G0210, PH01000878G0460, PH01000045G1370, PH01001318G0290, PH01000216G0790

Targets with a motif in a conserved element (38):
PH01000036G1110, PH01000049G0490, PH01000058G0590, PH01000058G2010, PH01000091G0880, PH01000149G0850, PH01000198G0970, PH01000256G0230, PH01000274G0230, PH01000276G0880, PH01000300G0900, PH01000308G0120, PH01000358G0650, PH01000461G0050, PH01000478G0180, PH01000493G0150, PH01000556G0620, PH01000723G0180, PH01000871G0650, PH01000909G0340, PH01001016G0290, PH01001024G0220, PH01001109G0380, PH01001183G0400, PH01001184G0320,
PH01001332G0400, PH01001406G0500, PH01001575G0120, PH01001743G0120, PH01002557G0220, PH01002647G0160, PH01003057G0080, PH01003243G0070, PH01003538G0010, PH01003751G0100, PH01004505G0160, PH01005595G0040, PH01007581G0020
